D-Amino acid metabolism - Pasteurella canis
KEGG pathway pcai00470
Organism: Pasteurella canis (Prokaryotes > Bacteria > other Gammaproteobacteria > Pasteurella)
The steps and any description are KEGG's general ones. This genome's genes are matched to them by orthology.
Class: Metabolism > Metabolism of other amino acids

[Reactions]
- L-Arginine <=> D-Arginine (R00567, EC 5.1.1.10). Catalysed by amino-acid racemase: K7G93_001824.
- L-Alanine <=> D-Alanine (R00401, EC 5.1.1.1). Catalysed by alanine racemase: alr (K7G93_000421).
- D-Alanine => D-Alanyl-D-alanine. ATP + 2 D-Alanine <=> ADP + Orthophosphate + D-Alanyl-D-alanine (R01150, EC 6.3.2.4). Catalysed by D-alanine-D-alanine ligase: K7G93_001156.
- L-Glutamine <=> D-Glutamine (R00579, EC 5.1.1.10). Catalysed by amino-acid racemase: K7G93_001824.
- D-Glutamate => UDP-N-acetylmuramoyl-L-alanyl-D-glutamate. ATP + UDP-N-acetylmuramoyl-L-alanine + D-Glutamate <=> ADP + Orthophosphate + UDP-N-acetylmuramoyl-L-alanyl-D-glutamate (R02783, EC 6.3.2.9). Catalysed by UDP-N-acetylmuramoylalanine--D-glutamate ligase: murD (K7G93_001160).
- L-Glutamate <=> D-Glutamate (R00260, EC 5.1.1.3). Catalysed by glutamate racemase: murI (K7G93_000322).
- L-Serine <=> D-Serine (R00589, EC 5.1.1.10). Catalysed by amino-acid racemase: K7G93_001824.
- L-Ornithine <=> D-Ornithine (R00672, EC 5.1.1.10). Catalysed by amino-acid racemase: K7G93_001824.
- L-Cysteine <=> D-Cysteine (R00903, EC 5.1.1.10). Catalysed by amino-acid racemase: K7G93_001824.
- LL-2,6-Diaminoheptanedioate <=> meso-2,6-Diaminoheptanedioate (R02735, EC 5.1.1.7). Catalysed by diaminopimelate epimerase: dapF (K7G93_001399).
- meso-2,6-Diaminoheptanedioate => L-Lysine. meso-2,6-Diaminoheptanedioate <=> L-Lysine + CO2 (R00451, EC 4.1.1.20). Catalysed by diaminopimelate decarboxylase: lysA (K7G93_001764).
- L-Lysine <=> D-Lysine (R00460, EC 5.1.1.10). Catalysed by amino-acid racemase: K7G93_001824.
